Organism: Glycine max
Source: MapMan bin assignment (PLAZA 5.0)

Catalytic subunit alpha (6):
LOC100776388 LOC100813528 LOC100820471 LOC100810748 LOC100819679 LOC100817795

Regulatory subunit beta (6):
LOC100780095 LOC100784315 LOC100784848 LOC100789357 LOC100793573 LOC100799304

MapMan bin: Protein modification > phosphorylation > CMGC protein kinase superfamily > CK-II protein kinase heterodimer
Identifier: 18.4.3.9
Parent bin: Protein modification > phosphorylation > CMGC protein kinase superfamily
Child terms with annotated genes: Protein modification > phosphorylation > CMGC protein kinase superfamily > CK-II protein kinase heterodimer > catalytic subunit alpha (6); Protein modification > phosphorylation > CMGC protein kinase superfamily > CK-II protein kinase heterodimer > regulatory subunit beta (6)
